# DNA replication - Yersinia similis
KEGG pathway ysi03030
Organism: Yersinia similis (Prokaryotes > Bacteria > Enterobacteria > Yersinia)
Projected from a reference pathway through KEGG orthologs, so not all of it need apply to this organism.
Class: Genetic Information Processing > Replication and repair

A complex network of interacting proteins and enzymes is required for DNA replication. Generally, DNA replication follows a multistep enzymatic pathway. At the DNA replication fork, a DNA helicase (DnaB or MCM complex) precedes the DNA synthetic machinery and unwinds the duplex parental DNA in cooperation with the SSB or RPA. On the leading strand, replication occurs continuously in a 5 to 3 direction, whereas on the lagging strand, DNA replication occurs discontinuously by synthesis and joining of short Okazaki fragments. In prokaryotes, the leading strand replication apparatus consists of a DNA polymerase (pol III core), a sliding clamp (beta), and a clamp loader (gamma delta complex). The DNA primase (DnaG) is needed to form RNA primers. Normally, during replication of the lagging-strand DNA template, an RNA primer is removed either by an RNase H or by the 5 to 3 exonuclease activity of DNA pol I, and the DNA ligase joins the Okazaki fragments. In eukaryotes, three DNA polymerases (alpha, delta, and epsilon) have been identified. DNA primase forms a permanent complex with DNA polymerase alpha. PCNA and RFC function as a clamp and a clamp loader. FEN 1 and RNase H1 remove the RNA from the Okazaki fragments and DNA ligase I joins the DNA.

## Genes
* BF17_17535: DNA polymerase III subunit theta [K02345; EC 2.7.7.7]
* BF17_01270: DNA polymerase III subunit epsilon [K02342; EC 2.7.7.7]
* dnaE (BF17_01420): DNA polymerase III subunit alpha [K02337; EC 2.7.7.7]
* BF17_13365: DNA polymerase III subunits gamma and tau [K02343; EC 2.7.7.7]
* BF17_21715: DNA polymerase III subunit delta' [K02341; EC 2.7.7.7]
* holA (BF17_14055): DNA polymerase III subunit delta [K02340; EC 2.7.7.7]
* BF17_11140: DNA polymerase III subunit psi [K02344; EC 2.7.7.7]
* BF17_10890: DNA polymerase III subunit chi [K02339; EC 2.7.7.7]
* BF17_07655: DNA polymerase III subunit beta [K02338; EC 2.7.7.7]
* BF17_09980: DNA helicase [K02314; EC 5.6.2.3]
* BF17_02820: DNA helicase [K02314; EC 5.6.2.3]
* dnaG (BF17_04300): DNA primase [K02316; EC 2.7.7.101]
* BF17_10005: single-stranded DNA-binding protein [K03111]
* BF17_16495: single-stranded DNA-binding protein [K03111]
* BF17_01275: ribonuclease H [K03469; EC 3.1.26.4]
* rnhB (BF17_01425): ribonuclease HII [K03470; EC 3.1.26.4]
* ligB (BF17_08055): NAD-dependent DNA ligase LigB [K01972; EC 6.5.1.2]
* ligA (BF17_23090): NAD-dependent DNA ligase LigA [K01972; EC 6.5.1.2]
